Gluconeogenesis in Flavobacterium cerinum

Class: Carbohydrate biosynthesis. Proteins placed by automatic annotation (unreviewed entries).

Member: glucose-6-phosphate isomerase (EC 5.3.1.9). Genes: pgi (EPI11_11970, A0A3S3QZN6)
  alpha-D-glucose 6-phosphate = beta-D-fructose 6-phosphate [RHEA:11816]
Member: triose-phosphate isomerase (EC 5.3.1.1). Genes: tpiA (EPI11_13345, A0A3S3QCF8)
  D-glyceraldehyde 3-phosphate = dihydroxyacetone phosphate [RHEA:18585]
Member: phosphoenolpyruvate carboxykinase (ATP) (EC 4.1.1.49). Genes: pckA (EPI11_00920, A0A3S3U2Q3)
  oxaloacetate + ATP = phosphoenolpyruvate + ADP + CO2 [RHEA:18617]
